Pentose phosphate pathway in Klebsiella quasipneumoniae
Subsystem of Klebsiella_quasipneumoniae_IIIF3SW_P1 (RamanLab/Metabolic-Modelling-of-the-ISS-Microbiome), a genome-scale metabolic model of Klebsiella quasipneumoniae. It holds 5 reactions.
The model file names no subsystems; reactions are grouped by the subsystem or pathway that their identifiers have in BiGG, VMH, KEGG or MetaCyc, so a group may be only a fragment of its pathway.

1. D-Ribulose-5-phosphate 3-epimerase, EC 5.1.3.1
   D-Xylulose5-phosphate -> D-Ribulose5-phosphate  (cytosol)

2. D-ribose-5-phosphate aldose-ketose-isomerase, EC 5.3.1.6
   D-Ribulose5-phosphate -> ribose-5-phosphate  (cytosol)

3. Sedoheptulose-7-phosphate:D-glyceraldehyde-3-phosphate glycolaldehyde transferase, EC 2.2.1.1
   ribose-5-phosphate + D-Xylulose5-phosphate -> Sedoheptulose7-phosphate + Glyceraldehyde3-phosphate  (cytosol)

4. sedoheptulose-7-phosphate:D-glyceraldehyde-3-phosphate glyceronetransferase, EC 2.2.1.2
   D-fructose-6-phosphate + D-Erythrose4-phosphate -> Sedoheptulose7-phosphate + Glyceraldehyde3-phosphate  (cytosol)

5. ATP:D-ribose-5-phosphate diphosphotransferase, EC 2.7.6.1
   PRPP + H+ + AMP -> ATP + ribose-5-phosphate  (cytosol)